Isopentenyl diphosphate biosynthesis via mevalonate pathway in Companilactobacillus kimchiensis

Class: Isoprenoid biosynthesis. Proteins placed by automatic annotation (unreviewed entries).

Other members. Genes: IV57_GL000973 (A0A0R2LFE7), IV57_GL000975 (A0A0R2LKY9)
